Organism: Saccharum spontaneum
Source: MapMan bin assignment (PLAZA 5.0)

Ribonucleotide (RN) anabolism (60):
Sspon.07G0000040-2C Sspon.07G0024870-2C Sspon.07G0003130-1A Sspon.05G0016780-4D Sspon.03G0023320-4D Sspon.06G0030140-2D Sspon.05G0016780-3C Sspon.05G0022050-1B Sspon.07G0000040-1P Sspon.02G0012840-1P Sspon.07G0020330-4D Sspon.03G0023320-3C Sspon.05G0022050-1P Sspon.01G0016620-1A Sspon.01G0046740-1B Sspon.01G0004170-2C Sspon.05G0002620-1A Sspon.01G0016620-2D Sspon.07G0015670-4D Sspon.08G0030110-1D Sspon.07G0015670-1A Sspon.05G0011260-1A Sspon.01G0004170-1A Sspon.05G0011260-4D Sspon.02G0012840-1A
Sspon.07G0015670-3C Sspon.05G0002620-1P Sspon.07G0003130-2B Sspon.01G0058170-1D Sspon.07G0024870-3D Sspon.01G0004170-3D Sspon.07G0000040-3D Sspon.02G0012840-3C Sspon.05G0011260-3C Sspon.01G0026970-2D Sspon.05G0016780-1P Sspon.01G0016620-1P Sspon.01G0046740-2C Sspon.07G0020330-2B Sspon.06G0030140-1C Sspon.05G0016780-1A Sspon.05G0002620-3D Sspon.05G0022050-2D Sspon.07G0000040-2P Sspon.01G0026970-1A Sspon.07G0020330-1A Sspon.07G0024870-1B Sspon.07G0015670-2B Sspon.02G0012840-2B Sspon.04G0003690-2D
Sspon.02G0012840-4D Sspon.03G0023320-1A Sspon.04G0003690-1A Sspon.07G0003130-3D Sspon.07G0020330-3C Sspon.05G0002620-2B Sspon.01G0046740-3D Sspon.05G0016780-2B Sspon.01G0026980-1A Sspon.07G0000040-1A

GMP biosynthesis (11):
Sspon.02G0000320-1A, Sspon.01G0029440-4D, Sspon.01G0029440-1A, Sspon.02G0000320-2D, Sspon.01G0029440-3C, Sspon.02G0001690-1A, Sspon.02G0001690-2C, Sspon.07G0010030-1A, Sspon.01G0029440-2B, Sspon.01G0029440-1P, Sspon.07G0010030-1T

Salvage pathway (23):
Sspon.02G0030070-1A, Sspon.02G0030070-2C, Sspon.02G0030070-3D, Sspon.03G0038160-1C, Sspon.04G0008080-1P, Sspon.04G0008080-2B, Sspon.04G0008080-2P, Sspon.04G0008080-3C, Sspon.04G0008080-3P, Sspon.04G0008080-4D, Sspon.04G0008080-4P, Sspon.04G0008080-5P, Sspon.04G0024680-1B, Sspon.04G0024680-2C, Sspon.04G0024680-3D, Sspon.04G0036210-1D, Sspon.05G0007570-1A, Sspon.05G0007570-2B, Sspon.05G0007570-3C, Sspon.05G0037850-1D, Sspon.07G0011570-1A, Sspon.07G0011570-2B, Sspon.07G0011570-3C

Phosphotransfers (36):
Sspon.05G0001260-2D, Sspon.02G0044350-1B, Sspon.01G0052730-1C, Sspon.06G0010370-2P, Sspon.06G0007650-2B, Sspon.06G0012560-4D, Sspon.06G0010370-1A, Sspon.06G0012560-2B, Sspon.01G0034500-2C, Sspon.01G0037700-1B, Sspon.06G0010370-1P, Sspon.06G0007650-1P, Sspon.06G0010370-4P, Sspon.02G0044350-1P, Sspon.01G0008530-1A, Sspon.06G0013240-4D, Sspon.06G0010370-2C, Sspon.06G0012560-1P, Sspon.01G0034500-3D, Sspon.02G0044350-3D, Sspon.06G0013240-2B, Sspon.06G0012560-1A, Sspon.06G0010370-3D, Sspon.06G0007650-1T, Sspon.06G0013240-1A,
Sspon.06G0010370-3P, Sspon.02G0044350-1T, Sspon.01G0034500-1B, Sspon.05G0001260-1A, Sspon.06G0013240-3C, Sspon.02G0044350-2C, Sspon.06G0012560-3C, Sspon.01G0008530-2B, Sspon.01G0034500-1P, Sspon.06G0007650-1A, Sspon.01G0008530-3D

Catabolism (38):
Sspon.01G0031690-1A, Sspon.01G0031680-1A, Sspon.03G0017850-3C, Sspon.08G0018940-2P, Sspon.03G0039740-2D, Sspon.01G0011490-1A, Sspon.02G0018770-3C, Sspon.02G0007090-2C, Sspon.01G0031680-2B, Sspon.01G0013030-3C, Sspon.02G0051180-1C, Sspon.08G0018940-2C, Sspon.02G0007090-1P, Sspon.01G0011480-1A, Sspon.02G0021560-1A, Sspon.01G0011490-3D, Sspon.02G0007090-2P, Sspon.01G0011480-3D, Sspon.01G0011480-2C, Sspon.01G0013030-4D, Sspon.08G0018940-4P, Sspon.02G0030450-2C, Sspon.08G0018940-1P, Sspon.01G0013030-1A, Sspon.03G0039740-1C,
Sspon.02G0021560-2B, Sspon.02G0030450-1A, Sspon.08G0018940-1B, Sspon.02G0030450-3D, Sspon.02G0030450-1P, Sspon.08G0018940-3P, Sspon.02G0021560-3D, Sspon.01G0013030-2B, Sspon.05G0000590-1A, Sspon.06G0004230-2D, Sspon.03G0017850-2B, Sspon.03G0017850-1A, Sspon.05G0000590-2D

Extracellular ATP (33):
Sspon.02G0005360-1A Sspon.02G0005380-1A Sspon.07G0022360-1P Sspon.07G0022360-1B Sspon.07G0022360-2D Sspon.02G0005360-3D Sspon.01G0035320-1B Sspon.07G0010400-2C Sspon.07G0008230-1A Sspon.07G0008230-3C Sspon.02G0005360-2C Sspon.07G0003210-1A Sspon.02G0035010-2C Sspon.06G0005840-2C Sspon.07G0023900-1B Sspon.07G0008230-2B Sspon.02G0005380-2B Sspon.07G0023830-2C Sspon.02G0005410-1A Sspon.02G0035010-1B Sspon.06G0005840-3D Sspon.07G0008230-2P Sspon.02G0005400-1A Sspon.07G0023830-1B Sspon.02G0005400-2B
Sspon.05G0034800-1C Sspon.07G0023860-1B Sspon.07G0008230-3P Sspon.07G0008230-1P Sspon.07G0010400-1A Sspon.07G0023830-1P Sspon.05G0034800-2D Sspon.01G0035320-2D

MapMan bin: Nucleotide metabolism > purines
Identifier: 6.1
Parent bin: Nucleotide metabolism
Child terms with annotated genes: Nucleotide metabolism > purines > ribonucleotide (RN) anabolism (60); Nucleotide metabolism > purines > GMP biosynthesis (11); Nucleotide metabolism > purines > salvage pathway (23); Nucleotide metabolism > purines > phosphotransfers (36); Nucleotide metabolism > purines > catabolism (38); Nucleotide metabolism > purines > extracellular ATP (33)
